Organism: Litomosoides sigmodontis. Proteins placed by automatic annotation (unreviewed entries).

Sub-pathway: 7,8-dihydroneopterin triphosphate from GTP
Step 1 of 1: GTP cyclohydrolase I (EC 3.5.4.16). Genes: NLS_LOCUS3851 (A0A3P6UFV1)
  GTP + H2O = 7,8-dihydroneopterin 3'-triphosphate + formate + H(+) [RHEA:17473]

Pathway: 7,8-dihydroneopterin triphosphate biosynthesis (cofactor biosynthesis) in Litomosoides sigmodontis.
